Histidine metabolism in Brachyspira aalborgi PC2777IV
Subsystem of AGORA2 Brachyspira aalborgi PC2777IV, a genome-scale metabolic model of Brachyspira aalborgi PC2777IV, version 2.01. It holds 10 reactions and 10 genes.

- ATP + 5-Phospho-alpha-D-ribose 1-diphosphate → Diphosphate + 1-(5-Phosphoribosyl)-ATP in the cytosol. ATP phosphoribosyltransferase (EC 2.4.2.17), encoded by Brachyspira_aalborgi_PC2777IV__.RAST.CDS.1667 or (Brachyspira_aalborgi_PC2777IV__.RAST.CDS.1735 and unknown gene). MetaNetX MNXR68424.
- H2O + 1-(5-Phosphoribosyl)-ATP → H+ + Diphosphate + 1-(5-Phosphoribosyl)-AMP in the cytosol. phosphoribosyl-ATP pyrophosphatase (EC 3.6.1.31), encoded by Brachyspira_aalborgi_PC2777IV__.RAST.CDS.2061 and Brachyspira_aalborgi_PC2777IV__.RAST.CDS.2061. MetaNetX MNXR4426.
- H2O + 1-(5-Phosphoribosyl)-AMP → 1-(5-Phosphoribosyl)-5-[(5-phosphoribosylamino)methylideneamino]imidazole-4-carboxamide in the cytosol. phosphoribosyl-AMP cyclohydrolase (EC 3.5.4.19), encoded by Brachyspira_aalborgi_PC2777IV__.RAST.CDS.2061 and Brachyspira_aalborgi_PC2777IV__.RAST.CDS.2061. MetaNetX MNXR4424.
- 1-(5-Phosphoribosyl)-5-[(5-phosphoribosylamino)methylideneamino]imidazole-4-carboxamide ⇌ 5-[(5-phospho-1-deoxyribulos-1-ylamino)methylideneamino]-1-(5-phosphoribosyl)imidazole-4-carboxamide in the cytosol. 1-(5-phosphoribosyl)-5-[(5-phosphoribosylamino)methylideneamino)imidazole-4-carboxamide isomerase (EC 5.3.1.16), encoded by Brachyspira_aalborgi_PC2777IV__.RAST.CDS.2059. MetaNetX MNXR4439.
- L-glutamine + 5-[(5-phospho-1-deoxyribulos-1-ylamino)methylideneamino]-1-(5-phosphoribosyl)imidazole-4-carboxamide → 5-Amino-1-(5-Phospho-D-ribosyl)imidazole-4-carboxamide + D-erythro-1-(Imidazol-4-yl)glycerol 3-phosphate + L-glutamate + H+ in the cytosol. Imidazole-glycerol-3-phosphate synthase (EC 2.4.2.-), encoded by Brachyspira_aalborgi_PC2777IV__.RAST.CDS.2060 and Brachyspira_aalborgi_PC2777IV__.RAST.CDS.2058. MetaNetX MNXR31741.
- D-erythro-1-(Imidazol-4-yl)glycerol 3-phosphate → H2O + 3-(Imidazol-4-yl)-2-oxopropyl phosphate in the cytosol. imidazoleglycerol-phosphate dehydratase (EC 4.2.1.19), encoded by Brachyspira_aalborgi_PC2777IV__.RAST.CDS.2057. MetaNetX MNXR3090.
- 2-Oxoglutarate + L-Histidinol phosphate ⇌ L-glutamate + 3-(Imidazol-4-yl)-2-oxopropyl phosphate in the cytosol. Histidinol-phosphate aminotransferase (EC 2.6.1.9), encoded by Brachyspira_aalborgi_PC2777IV__.RAST.CDS.2056 and unknown gene. MetaNetX MNXR31722.
- H2O + L-Histidinol phosphate → L-Histidinol + phosphate in the cytosol. histidinol-phosphatase (EC 3.1.3.15), encoded by Brachyspira_aalborgi_PC2777IV__.RAST.CDS.1237. MetaNetX MNXR2969.
- L-Histidinol + NAD+ ⇌ H+ + L-Histidinal + NADH in the cytosol. L-histidinol:NAD+ oxidoreductase, encoded by Brachyspira_aalborgi_PC2777IV__.RAST.CDS.1668. MetaNetX MNXR58251.
- H2O + L-Histidinal + NAD+ → 2 H+ + L-histidine + NADH in the cytosol. L-histidinal:NAD+ oxidoreductase, encoded by Brachyspira_aalborgi_PC2777IV__.RAST.CDS.1668. MetaNetX MNXR59227.

Genes: Brachyspira_aalborgi_PC2777IV__.RAST.CDS.1667, Brachyspira_aalborgi_PC2777IV__.RAST.CDS.1735, Brachyspira_aalborgi_PC2777IV__.RAST.CDS.1668, Brachyspira_aalborgi_PC2777IV__.RAST.CDS.1237, Brachyspira_aalborgi_PC2777IV__.RAST.CDS.2056, Brachyspira_aalborgi_PC2777IV__.RAST.CDS.2060, Brachyspira_aalborgi_PC2777IV__.RAST.CDS.2058, Brachyspira_aalborgi_PC2777IV__.RAST.CDS.2057, Brachyspira_aalborgi_PC2777IV__.RAST.CDS.2061, Brachyspira_aalborgi_PC2777IV__.RAST.CDS.2059